D-ribose degradation in Anaerotalea alkaliphila

Class: Carbohydrate metabolism. Proteins placed by automatic annotation (unreviewed entries).

Sub-pathway: D-ribose 5-phosphate from beta-D-ribopyranose
Step 2 of 2: ribokinase (EC 2.7.1.15). Genes: rbsK (GXN74_03420, A0A7X5KMB7), rbsK (GXN74_06165, A0A7X5KP06)
  D-ribose + ATP = D-ribose 5-phosphate + ADP + H(+) [RHEA:13697]
